# beta-Alanine metabolism - Leucobacter triazinivorans
KEGG pathway ltr00410
Organism: Leucobacter triazinivorans (Prokaryotes > Bacteria > Actinomycetota > Leucobacter)
Genes are placed on KEGG's reference pathway by orthology. The organism may not use every step.
Class: Metabolism > Metabolism of other amino acids

Reactions:
- Propanoyl-CoA <=> Propenoyl-CoA. Propanoyl-CoA + Oxygen <=> Propenoyl-CoA + Hydrogen peroxide (R12356, EC 1.3.3.6). Catalysed by acyl-CoA oxidase: EVS81_12475.
- Propenoyl-CoA <=> 3-Hydroxypropionyl-CoA. 3-Hydroxypropionyl-CoA <=> Propenoyl-CoA + H2O (R03045, EC 4.2.1.17). Catalysed by enoyl-CoA hydratase: EVS81_02445.
- 3-Oxopropanoate => Acetyl-CoA. 3-Oxopropanoate + CoA + NAD+ <=> Acetyl-CoA + CO2 + NADH + H+ (R00705, EC 1.2.1.18, 1.2.1.27). Catalysed by malonate-semialdehyde dehydrogenase (acetylating) / methylmalonate-semialdehyde dehydrogenase: EVS81_11315, EVS81_09200.
- 3-Oxopropanoate => Acetyl-CoA. 3-Oxopropanoate + CoA + NADP+ <=> Acetyl-CoA + CO2 + NADPH + H+ (R00706, EC 1.2.1.18). Catalysed by malonate-semialdehyde dehydrogenase (acetylating) / methylmalonate-semialdehyde dehydrogenase: EVS81_11315, EVS81_09200.
- beta-Alanine <=> 3-Oxopropanoate. beta-Alanine + 2-Oxoglutarate <=> 3-Oxopropanoate + L-Glutamate (R00908, EC 2.6.1.19, 2.6.1.55). Catalysed by 4-aminobutyrate aminotransferase / (S)-3-amino-2-methylpropionate transaminase / 5-aminovalerate transaminase: EVS81_13155, gabT (EVS81_15340); taurine---2-oxoglutarate transaminase: EVS81_11320.
- beta-Alanine => Pantothenate. ATP + (R)-Pantoate + beta-Alanine <=> AMP + Diphosphate + Pantothenate (R02473, EC 6.3.2.1). Catalysed by pantoate--beta-alanine ligase: EVS81_07500.
- L-Aspartate => beta-Alanine. L-Aspartate <=> beta-Alanine + CO2 (R00489, EC 4.1.1.15). Catalysed by glutamate decarboxylase: EVS81_10230.
- 3-Ureidopropionate <=> beta-Alanine. 3-Ureidopropionate + H2O <=> beta-Alanine + CO2 + Ammonia (R00905, EC 3.5.1.6). Catalysed by beta-ureidopropionase / N-carbamoyl-L-amino-acid hydrolase: EVS81_04565, EVS81_10100.
- 3-Aminopropanal => beta-Alanine. 3-Aminopropanal + NAD+ + H2O <=> beta-Alanine + NADH + H+ (R00904, EC 1.2.1.3). Catalysed by aldehyde dehydrogenase (NAD+): EVS81_11830.
- 4-Aminobutyraldehyde => 4-Aminobutanoate. 4-Aminobutyraldehyde + NAD+ + H2O <=> 4-Aminobutanoate + NADH + H+ (R02549, EC 1.2.1.3). Catalysed by aldehyde dehydrogenase (NAD+): EVS81_11830.
- 1,3-Diaminopropane => 3-Aminopropanal. 1,3-Diaminopropane + Oxygen + H2O <=> 3-Aminopropanal + Ammonia + Hydrogen peroxide (R03139, EC 1.4.3.21). Catalysed by primary-amine oxidase: EVS81_13735.
